Methylglyoxal degradation in Xenorhabdus vietnamensis

Class: Secondary metabolite metabolism. Proteins placed by automatic annotation (unreviewed entries).

Sub-pathway: (R)-lactate from methylglyoxal
Step 1 of 2: lactoylglutathione lyase (EC 4.4.1.5). Genes: Xvie_02465 (A0A1Y2SC86)
  (R)-S-lactoylglutathione = methylglyoxal + glutathione [RHEA:19069]
Step 2 of 2: hydroxyacylglutathione hydrolase (EC 3.1.2.6). Genes: gloB (Xvie_00310, A0A1Y2SLM3)
  an S-(2-hydroxyacyl)glutathione + H2O = a 2-hydroxy carboxylate + glutathione + H(+) [RHEA:21864]
